MapMan bin: Multi-process regulation > UPR (Unfolded Protein Response) signalling > S1P/S2P-bZIP17/28 pathway > transcription factor protease (S1P)
Species: Oryza sativa ssp. indica
Database: MapMan bin assignment (PLAZA 5.0)
Identifier: 27.11.2.1
Parent bin: Multi-process regulation > UPR (Unfolded Protein Response) signalling > S1P/S2P-bZIP17/28 pathway

Genes assigned to this bin (1):
- OsR498G0611674900.01
